Organism: Lactuca sativa
Source: MapMan bin assignment (PLAZA 5.0)

Genes assigned to this bin (2):
- Lsat_1_v5_gn_8_83161
- Lsat_1_v5_gn_5_6480

MapMan bin: Lipid metabolism > phytosterol biosynthesis > plant sterol pathway > sterol delta8-delta7 isomerase
Identifier: 5.5.1.4
Parent bin: Lipid metabolism > phytosterol biosynthesis > plant sterol pathway
